# Coenzyme metabolism > iron-sulfur cluster assembly machinery > plastidial SUF system > assembly phase > SUF-BCD scaffold complex > component SUF-D

Organism: Asparagus officinalis
Source: MapMan bin assignment (PLAZA 5.0)

Genes assigned to this bin (1):
- evm.TU.AsparagusV1_07.2130.V1.1

Identifier: 7.11.1.1.1.3
Parent bin: Coenzyme metabolism > iron-sulfur cluster assembly machinery > plastidial SUF system > assembly phase > SUF-BCD scaffold complex
